D-glycero-D-manno-heptose 7-phosphate biosynthesis in Rodentibacter myodis

Class: Carbohydrate biosynthesis. Proteins placed by automatic annotation (unreviewed entries).

Sub-pathway: D-glycero-alpha-D-manno-heptose 7-phosphate and D-glycero-beta-D-manno-heptose 7-phosphate from sedoheptulose 7-phosphate
Step 1 of 1: D-sedoheptulose-7-phosphate isomerase (EC 5.3.1.28). Genes: gmhA (BKL49_02135, A0A1V3JTB2)
  2 D-sedoheptulose 7-phosphate = D-glycero-alpha-D-manno-heptose 7-phosphate + D-glycero-beta-D-manno-heptose 7-phosphate [RHEA:27489]
